A KEGG organism pathway
Organism: Cavia porcellus (domestic guinea pig) (Eukaryotes > Animals > Mammals > Rodents)
The steps and any description are KEGG's general ones. This genome's genes are matched to them by orthology.

## Interactions and regulation (reference wiring, genes placed by orthology)
- Key: -> activation, -| inhibition, => induced expression, =| repressed expression, --- binding, -+- dissociation, ..> indirect effect, -/- lost interaction, ... state change.
- Prnp ... Prnp
- Prnp --- Ncam1/Ncam2; Lamc1
- Prnp -> Stip1; Fyn
- Prnp -> Sod1 (indirect effect)
- Prnp -| Bax (indirect effect)
- Stip1 -> 3',5'-Cyclic AMP
- 3',5'-Cyclic AMP -> Prkacb/Prkaca
- Prnp --- Hspa5
- Calcium cation -> Ppp3cb group (Ppp3cb, Ppp3cc, Ppp3ca, Ppp3r1, Ppp3r2)
- Ppp3cb group -> Bad (dephosphorylation)
- Prnp -| Hspa5
- Prnp -> Ryr1/Ryr2/Ryr3; Itpr1/Itpr2/Itpr3 (indirect effect)
- Hspa5 -| Eif2ak3
- Eif2ak3 -> Eif2s1
- Eif2s1 -> Atf4
- Atf4 => Ddit3
- Prnp -| Cacna1b group (Cacna1b, Cacna1c, Cacna1d, Cacna1f, Cacna1s)
- Prnp -| the complex of Psma6 group (Psma6, Psma2, Psma4, Psma7, Psma8, Psma5, Psma1, Psma3, Psmb6, Psmb7, Psmb3, Psmb2, Psmb5, Psmb1, Psmb4) + Psmc2 group (Psmc2, Psmc1, Psmc4, Psmc6, Psmc3, Psmc5, Psmd2, Psmd1, Psmd3, Psmd9, Psmd12, Psmd11, Psmd6, Psmd7, Psmd13, Psmd4, Psmd14, Psmd8, Adrm1, Sem1, 101788057 [PSMC6])
- Apaf1 -> Casp9
- Casp9 -> Casp3
- 100724240 [CYC]/100731649 [CYC]/100733235 [CYC] -> Casp9
- Prnp ... Prnp
- Prnp ... Prnp
- Prnp -> Notch1 (indirect effect)
- Prnp -> Cav1/Cav2/Cav3
- Cav1/Cav2/Cav3 -> Fyn
- Fyn -> Pik3cd group (Pik3cd, Pik3cb, Pik3ca, Pik3r1, Pik3r2, Pik3r3)
- Pik3cd group -> Prkcd
- Prkcd -> the complex of Cybb + 100732048 [CYBA] + Ncf1 + Ncf2 + Rac1/Rac2 + Ncf4
- the complex of Cybb + 100732048 [CYBA] + Ncf1 + Ncf2 + Rac1/Rac2 + Ncf4 -> Mapk1/Mapk3
- the complex of Cybb + 100732048 [CYBA] + Ncf1 + Ncf2 + Rac1/Rac2 + Ncf4 -> Hydrogen peroxide/Superoxide
- Mapk1/Mapk3 -> Creb1 group (Creb1, Atf2, Atf4, Creb3l2, Creb3l3, Creb3l4, Creb3, Creb3l1, Creb5, Atf6b)
- Creb1 group => Egr1
- Egr1 => Ccl5
- Prnp -> Gsk3b; Csnk2a1/Csnk2a2/Csnk2b
- Csnk2a1/Csnk2a2/Csnk2b -| Kif5a group (Kif5a, Kif5c, Kif5b, Klc2, Klc4, Klc3, Klc1) (phosphorylation)
- Gsk3b -| Kif5a group (phosphorylation)

## Genes
- Sdha (100735509): succinate dehydrogenase [ubiquinone] flavoprotein subunit, mitochondrial [K00234; EC 1.3.5.1]
- Sdhb (100728812): succinate dehydrogenase [ubiquinone] iron-sulfur subunit, mitochondrial [K00235; EC 1.3.5.1]
- Sdhc (100728963): succinate dehydrogenase (ubiquinone) cytochrome b560 subunit [K00236]
- Sdhd (100734731): succinate dehydrogenase (ubiquinone) membrane anchor subunit [K00237]
- 100719489: cytochrome b-c1 complex subunit Rieske, mitochondrial [K00411; EC 7.1.1.8]
- CYTB (808640): ubiquinol-cytochrome c reductase cytochrome b subunit [K00412]
- 100732728: ubiquinol-cytochrome c reductase cytochrome c1 subunit [K00413]
- 100726689: cytochrome b-c1 complex subunit 1, mitochondrial [K00414]
- 100717972: cytochrome b-c1 complex subunit 2, mitochondrial [K00415]
- 100732718: ubiquinol-cytochrome c reductase subunit 6 [K00416]
- 100725001: ubiquinol-cytochrome c reductase subunit 7 [K00417]
- 100722793: ubiquinol-cytochrome c reductase subunit 8 [K00418]
- 100714804: ubiquinol-cytochrome c reductase subunit 9 [K00419]
- 100733352: ubiquinol-cytochrome c reductase subunit 10 [K00420]
- Pik3cd (100720622): phosphatidylinositol 4,5-bisphosphate 3-kinase catalytic subunit delta isoform isoform X1 [K00922; EC 2.7.1.153]
- Pik3cb (100727986): phosphatidylinositol 4,5-bisphosphate 3-kinase catalytic subunit beta isoform [K00922; EC 2.7.1.153]
- Pik3ca (100735084): LOW QUALITY PROTEIN: phosphatidylinositol 4,5-bisphosphate 3-kinase catalytic subunit alpha isoform [K00922; EC 2.7.1.153]
- Apaf1 (100719903): apoptotic protease-activating factor 1 [K02084]
- ATP8 (808629): F-type H+-transporting ATPase subunit 8 [K02125]
- ATP6 (808630): F-type H+-transporting ATPase subunit a [K02126]
- Atp5pb (100713328): F-type H+-transporting ATPase subunit b [K02127]
- Atp5mc1 (100714562): F-type H+-transporting ATPase subunit c [K02128]
- Atp5mc2 (100725408): F-type H+-transporting ATPase subunit c [K02128]
- Atp5mc3 (100726066): F-type H+-transporting ATPase subunit c [K02128]
- Atp5pf (100715872): F-type H+-transporting ATPase subunit 6 [K02131]
- Atp5f1a (100729830): F-type H+-transporting ATPase subunit alpha [K02132]
- Atp5f1b (100718614): ATP synthase subunit beta, mitochondrial [K02133; EC 7.1.2.2]
- Atp5f1d (100731138): F-type H+-transporting ATPase subunit delta [K02134]
- Atp5f1e (100733276): F-type H+-transporting ATPase subunit epsilon [K02135]
- Atp5f1c (100712939): F-type H+-transporting ATPase subunit gamma [K02136]
- Atp5po (100726068): F-type H+-transporting ATPase subunit O [K02137]
- Atp5pd (100726169): F-type H+-transporting ATPase subunit d [K02138]
- Bad (100734151): bcl2-associated agonist of cell death isoform X2 [K02158]
- Bax (100730890): apoptosis regulator BAX isoform X1 [K02159]
- Casp3 (100718309): caspase-3 [K02187; EC 3.4.22.56]
- COX1 (808634): cytochrome c oxidase subunit I [K02256; EC 7.1.1.9]
- COX2 (808635): cytochrome c oxidase subunit 2 [K02261]
- COX3 (808628): cytochrome c oxidase subunit 3 [K02262]
- 100724348: cytochrome c oxidase subunit 5a [K02264]
- 100735751: cytochrome c oxidase subunit 5b [K02265]
- 100719269: cytochrome c oxidase subunit 6A2, mitochondrial [K02266]
- 100723251: cytochrome c oxidase subunit 6b [K02267]
- Cox7a2l (100717948): cytochrome c oxidase subunit 7A-related protein, mitochondrial [K02270]
- 100726711: cytochrome c oxidase subunit 7c [K02272]
- Notch1 (100724583): neurogenic locus notch homolog protein 1 [K02599]
- Pik3r1 (100730242): LOW QUALITY PROTEIN: phosphatidylinositol 3-kinase regulatory subunit alpha [K02649]
- Pik3r2 (100734044): phosphatidylinositol 3-kinase regulatory subunit beta [K02649]
- Pik3r3 (100734206): phosphatidylinositol 3-kinase regulatory subunit gamma isoform X1 [K02649]
- Psma1 (100731270): proteasome subunit alpha type-1 [K02725; EC 3.4.25.1]
- Psma2 (100719786): proteasome subunit alpha type-2 [K02726; EC 3.4.25.1]
- Psma3 (100736221): proteasome subunit alpha type-3 isoform X1 [K02727; EC 3.4.25.1]
- Psma4 (100730420): proteasome subunit alpha type-4 [K02728; EC 3.4.25.1]
- Psma5 (100730312): proteasome subunit alpha type-5 [K02729; EC 3.4.25.1]
- Psma6 (100721618): proteasome subunit alpha type-6 [K02730; EC 3.4.25.1]
- Psma7 (100713525): LOW QUALITY PROTEIN: proteasome subunit alpha type-7 [K02731; EC 3.4.25.1]
- Psma8 (100717113): proteasome subunit alpha type-7-like isoform X1 [K02731; EC 3.4.25.1]
- Psmb1 (100734982): proteasome subunit beta type-1 [K02732; EC 3.4.25.1]
- Psmb2 (100734726): proteasome subunit beta type-2 [K02734; EC 3.4.25.1]
- Psmb3 (100719768): proteasome subunit beta type-3 [K02735; EC 3.4.25.1]
- Psmb4 (100729036): proteasome subunit beta type-4 [K02736; EC 3.4.25.1]
- Psmb5 (100730381): proteasome subunit beta type-5 [K02737; EC 3.4.25.1]
- Psmb6 (100720952): proteasome subunit beta type-6 [K02738; EC 3.4.25.1]
- Psmb7 (100735002): proteasome subunit beta type-7 [K02739; EC 3.4.25.1]
- Psmd2 (100725505): 26S proteasome non-ATPase regulatory subunit 2 [K03028]
- Psmd4 (101788278): 26S proteasome non-ATPase regulatory subunit 4 [K03029]
- Psmd14 (100721655): 26S proteasome non-ATPase regulatory subunit 14 [K03030]
- Psmd8 (100731823): 26S proteasome non-ATPase regulatory subunit 8 [K03031]
- Psmd1 (100736234): 26S proteasome non-ATPase regulatory subunit 1 [K03032]
- Psmd3 (100725725): 26S proteasome non-ATPase regulatory subunit 3 [K03033]
- Psmd12 (100719676): 26S proteasome non-ATPase regulatory subunit 12 [K03035]
- Psmd11 (100718311): 26S proteasome non-ATPase regulatory subunit 11 [K03036]
- Psmd6 (100715202): 26S proteasome non-ATPase regulatory subunit 6 [K03037]
- Psmd7 (100720798): 26S proteasome non-ATPase regulatory subunit 7 [K03038]
- Psmd13 (100714436): 26S proteasome non-ATPase regulatory subunit 13 [K03039]
- Psmc2 (100723641): 26S proteasome regulatory subunit 7 [K03061]
- Psmc1 (100733985): 26S proteasome regulatory subunit 4 [K03062]
- Psmc4 (100727625): 26S proteasome regulatory subunit 6B [K03063]
- Psmc6 (100732212): 26S proteasome regulatory subunit 10B [K03064]
- 101788057: 26S proteasome regulatory subunit 10B [K03064]
- Psmc3 (100727371): 26S proteasome regulatory subunit 6A [K03065]
- Psmc5 (100717173): 26S proteasome regulatory subunit 8 isoform X1 [K03066]
- Gsk3b (100714392): glycogen synthase kinase-3 beta isoform X2 [K03083; EC 2.7.11.26]
- Csnk2a1 (100714882): LOW QUALITY PROTEIN: casein kinase II subunit alpha [K03097; EC 2.7.11.1]
- Csnk2a2 (100719884): LOW QUALITY PROTEIN: casein kinase II subunit alpha' [K03097; EC 2.7.11.1]
- Csnk2b (100721543): casein kinase II subunit beta [K03115]
- Tnf (100135630): tumor necrosis factor [K03156]
- Eif2s1 (100716377): eukaryotic translation initiation factor 2 subunit 1 [K03237]
- Hspa8 (100713849): heat shock cognate 71 kDa protein [K03283]
- Hspa6 (100715119): heat shock 70 kDa protein 6 [K03283]
- 100717205: heat shock 70 kDa protein 1B [K03283]
- 100717481: heat shock 70 kDa protein 1-like [K03283]
- 100729464: heat shock 70 kDa protein 1B-like [K03283]
- ND1 (808631): NADH dehydrogenase subunit 1 [K03878; EC 7.1.1.2]
- ND2 (808632): NADH dehydrogenase subunit 2 [K03879; EC 7.1.1.2]
- ND3 (808639): NADH dehydrogenase subunit 3 [K03880; EC 7.1.1.2]
- ND4 (808636): NADH dehydrogenase subunit 4 [K03881; EC 7.1.1.2]
- ND4L (808638): NADH dehydrogenase subunit 4L [K03882; EC 7.1.1.2]
- ND5 (808633): NADH dehydrogenase subunit 5 [K03883; EC 7.1.1.2]
- ND6 (808637): NADH dehydrogenase subunit 6 [K03884; EC 7.1.1.2]
- Ndufs1 (100726311): NADH-ubiquinone oxidoreductase 75 kDa subunit, mitochondrial [K03934; EC 7.1.1.2]
- Ndufs2 (100713270): NADH dehydrogenase [ubiquinone] iron-sulfur protein 2, mitochondrial [K03935; EC 7.1.1.2]
- Ndufs3 (100730807): NADH dehydrogenase [ubiquinone] iron-sulfur protein 3, mitochondrial [K03936; EC 7.1.1.2]
- 100724005: NADH dehydrogenase (ubiquinone) Fe-S protein 4 [K03937]
- Ndufs4 (100727312): NADH dehydrogenase (ubiquinone) Fe-S protein 4 [K03937]
- Ndufs5 (100716506): NADH dehydrogenase (ubiquinone) Fe-S protein 5 [K03938]
- Ndufs6 (100714622): NADH dehydrogenase (ubiquinone) Fe-S protein 6 [K03939]
- Ndufs7 (100731963): NADH dehydrogenase [ubiquinone] iron-sulfur protein 7, mitochondrial [K03940; EC 7.1.1.2]
- Ndufs8 (100727207): NADH dehydrogenase [ubiquinone] iron-sulfur protein 8, mitochondrial [K03941; EC 7.1.1.2]
- Ndufv1 (100725831): NADH dehydrogenase [ubiquinone] flavoprotein 1, mitochondrial [K03942; EC 7.1.1.2]
- Ndufv2 (100719197): NADH dehydrogenase [ubiquinone] flavoprotein 2, mitochondrial [K03943; EC 7.1.1.2]
- Ndufv3 (100734603): NADH dehydrogenase (ubiquinone) flavoprotein 3 [K03944]
- Ndufa1 (100715717): NADH dehydrogenase (ubiquinone) 1 alpha subcomplex subunit 1 [K03945]
- Ndufa2 (100725776): NADH dehydrogenase (ubiquinone) 1 alpha subcomplex subunit 2 [K03946]
- Ndufa3 (100713076): NADH dehydrogenase (ubiquinone) 1 alpha subcomplex subunit 3 [K03947]
- Coxfa4 (100715622): NADH dehydrogenase (ubiquinone) 1 alpha subcomplex subunit 4 [K03948]
- Coxfa4l2 (100725678): NADH dehydrogenase (ubiquinone) 1 alpha subcomplex subunit 4 [K03948]
- Ndufa5 (100723200): NADH dehydrogenase (ubiquinone) 1 alpha subcomplex subunit 5 [K03949]
- Ndufa6 (100714209): NADH dehydrogenase (ubiquinone) 1 alpha subcomplex subunit 6 [K03950]
- Ndufa7 (100732884): NADH dehydrogenase (ubiquinone) 1 alpha subcomplex subunit 7 [K03951]
- Ndufa8 (100719139): NADH dehydrogenase (ubiquinone) 1 alpha subcomplex subunit 8 [K03952]
- Ndufa9 (100731702): NADH dehydrogenase (ubiquinone) 1 alpha subcomplex subunit 9 [K03953]
- Ndufa10 (100727327): NADH dehydrogenase (ubiquinone) 1 alpha subcomplex subunit 10 [K03954]
- Ndufab1 (100721191): NADH dehydrogenase (ubiquinone) 1 alpha/beta subcomplex 1, acyl-carrier protein [K03955]
- Ndufa11 (100719267): NADH dehydrogenase (ubiquinone) 1 alpha subcomplex subunit 11 [K03956]
- Ndufb1 (101789289): NADH dehydrogenase (ubiquinone) 1 beta subcomplex subunit 1 [K03957]
- Ndufb2 (100718422): NADH dehydrogenase (ubiquinone) 1 beta subcomplex subunit 2 [K03958]
- Ndufb3 (100718558): NADH dehydrogenase (ubiquinone) 1 beta subcomplex subunit 3 [K03959]
- Ndufb4 (100715407): NADH dehydrogenase (ubiquinone) 1 beta subcomplex subunit 4 [K03960]
- Ndufb5 (100725644): NADH dehydrogenase (ubiquinone) 1 beta subcomplex subunit 5 [K03961]
- Ndufb6 (100721065): NADH dehydrogenase (ubiquinone) 1 beta subcomplex subunit 6 [K03962]
- Ndufb7 (100720197): NADH dehydrogenase (ubiquinone) 1 beta subcomplex subunit 7 [K03963]
- Ndufb8 (100715064): NADH dehydrogenase (ubiquinone) 1 beta subcomplex subunit 8 [K03964]
- Ndufb9 (100725373): NADH dehydrogenase (ubiquinone) 1 beta subcomplex subunit 9 [K03965]
- Ndufb10 (100731236): NADH dehydrogenase (ubiquinone) 1 beta subcomplex subunit 10 [K03966]
- Ndufc1 (100715632): NADH dehydrogenase (ubiquinone) 1 subunit C1 [K03967]
- Ndufc2 (100735918): NADH dehydrogenase (ubiquinone) 1 subunit C2 [K03968]
- C1qa (100724576): complement C1q subcomponent subunit A [K03986]
- C1qb (100715803): complement C1q subcomponent subunit B [K03987]
- C1qc (100716082): complement C1q subcomponent subunit C isoform X1 [K03988]
- C5 (100733000): complement C5 [K03994]
- C6 (100733974): complement component 6 [K03995]
- C7 (100713100): complement component 7 [K03996]
- C8a (100729882): complement component 8 subunit alpha [K03997]
- C8b (100729610): complement component 8 subunit beta [K03998]
- C8g (100718503): complement component 8 subunit gamma [K03999]
- C9 (100715319): complement component 9 [K04000]
- Prkacb (100712694): cAMP-dependent protein kinase catalytic subunit beta isoform X1 [K04345; EC 2.7.11.11]
- Prkaca (100735694): cAMP-dependent protein kinase catalytic subunit alpha isoform X1 [K04345; EC 2.7.11.11]
- Ppp3cb (100725315): serine/threonine-protein phosphatase 2B catalytic subunit beta isoform isoform X1 [K04348; EC 3.1.3.16]
- Ppp3cc (100727741): serine/threonine-protein phosphatase 2B catalytic subunit gamma isoform isoform X1 [K04348; EC 3.1.3.16]
- Ppp3ca (100728974): serine/threonine-protein phosphatase 2B catalytic subunit alpha isoform [K04348; EC 3.1.3.16]
- Mapk1 (100715180): mitogen-activated protein kinase 1 [K04371; EC 2.7.11.24]
- Mapk3 (100725692): mitogen-activated protein kinase 3 [K04371; EC 2.7.11.24]
- Atf4 (100732296): cyclic AMP-dependent transcription factor ATF-4 [K04374]
- Il1a (100135555): interleukin-1 alpha [K04383]
- Rac1 (100727219): ras-related C3 botulinum toxin substrate 1 isoform X2 [K04392]
- Casp9 (100714954): caspase-9 isoform X1 [K04399; EC 3.4.22.62]
- Mapk9 (100714249): mitogen-activated protein kinase 9 isoform X2 [K04440; EC 2.7.11.24]
- Mapk10 (100718766): mitogen-activated protein kinase 10 [K04440; EC 2.7.11.24]
- Mapk8 (100722333): mitogen-activated protein kinase 8 isoform X2 [K04440; EC 2.7.11.24]
- Mapk14 (100723285): mitogen-activated protein kinase 14 isoform X2 [K04441; EC 2.7.11.24]
- Mapk11 (100724974): mitogen-activated protein kinase 11 isoform X1 [K04441; EC 2.7.11.24]
- Mapk13 (100729280): mitogen-activated protein kinase 13 [K04441; EC 2.7.11.24]
- Atf2 (100726889): LOW QUALITY PROTEIN: cyclic AMP-dependent transcription factor ATF-2 [K04450]
- Ddit3 (101787388): DNA damage-inducible transcript 3 protein [K04452]
- Il1b (100135556): interleukin-1 beta [K04519]
- Sod1 (100135622): superoxide dismutase [Cu-Zn] [K04565; EC 1.15.1.1]
- Cacna1b (100735203): voltage-dependent N-type calcium channel subunit alpha-1B [K04849]
- Cacna1c (100135490): voltage-dependent L-type calcium channel subunit alpha-1C [K04850]
- Cacna1d (100726255): LOW QUALITY PROTEIN: voltage-dependent L-type calcium channel subunit alpha-1D [K04851]
- Cacna1f (100720484): voltage-dependent L-type calcium channel subunit alpha-1F [K04853]
- Cacna1s (100734741): voltage-dependent L-type calcium channel subunit alpha-1S isoform X1 [K04857]
- Itpr1 (100713023): inositol 1,4,5-trisphosphate receptor type 1 isoform X1 [K04958]
- Itpr2 (100717278): LOW QUALITY PROTEIN: inositol 1,4,5-trisphosphate receptor type 2 [K04959]
- Itpr3 (100729184): inositol 1,4,5-trisphosphate receptor type 3 isoform X2 [K04960]
- Ryr1 (100727848): LOW QUALITY PROTEIN: ryanodine receptor 1 [K04961]
- Ryr2 (100731307): ryanodine receptor 2 [K04962]
- Ryr3 (100724592): LOW QUALITY PROTEIN: ryanodine receptor 3 [K04963]
- Grin1 (100301989): glutamate receptor ionotropic, NMDA 1 isoform X4 [K05208]
- Grin2a (100727265): glutamate receptor ionotropic, NMDA 2A [K05209]
- Grin2b (100731840): LOW QUALITY PROTEIN: glutamate receptor ionotropic, NMDA 2B [K05210]
- Grin2c (100721967): LOW QUALITY PROTEIN: glutamate receptor ionotropic, NMDA 2C [K05211]
- Grin2d (100731717): glutamate receptor ionotropic, NMDA 2D [K05212]
- Grin3a (100721429): glutamate receptor ionotropic, NMDA 3A isoform X2 [K05213]
- Grin3b (100726052): glutamate receptor ionotropic, NMDA 3B [K05214]
- Il6 (106027696): interleukin-6 [K05405]
- Prnp (100714701): prion protein [K05634]
- Lamc1 (100734278): laminin subunit gamma-1 [K05635]
- Fyn (100728124): tyrosine-protein kinase Fyn isoform X1 [K05703; EC 2.7.10.2]
- Vdac1 (100723897): voltage-dependent anion-selective channel protein 1 [K05862]
- Slc25a31 (100722295): ADP/ATP translocase 4 [K05863]
- Slc25a5 (100722530): ADP/ATP translocase 2 [K05863]
- Slc25a4 (100728327): ADP/ATP translocase 1 [K05863]
- Creb1 (100727326): cyclic AMP-responsive element-binding protein 1 isoform X2 [K05870]
- Prkcd (100726624): protein kinase C delta type [K06068; EC 2.7.11.13]
- Ppp3r1 (100721882): calcineurin subunit B type 1 [K06268]
- Ppp3r2 (106027879): calcineurin subunit B type 2 [K06268]
- Cav1 (100718512): caveolin-1 isoform X1 [K06278]
- Ncam1 (100714496): neural cell adhesion molecule 1 isoform X2 [K06491]
- Ncam2 (100727583): neural cell adhesion molecule 2 [K06491]
- Adrm1 (100736167): proteasomal ubiquitin receptor ADRM1 isoform X2 [K06691]
- Psmd9 (100725263): 26S proteasome regulatory subunit N4 [K06693]
- 100716197: tubulin alpha-1B chain-like [K07374]
- Tuba1b (100716481): tubulin alpha-1B chain [K07374]
- 100726492: tubulin alpha-1A chain-like [K07374]
- 100726777: tubulin alpha-1A chain [K07374]
- 100728634: tubulin alpha-8 chain-like isoform X2 [K07374]
- Tuba8 (100728750): tubulin alpha-8 chain isoform X2 [K07374]
- 100729187: tubulin alpha-8 chain-like [K07374]
- 100731885: tubulin alpha-3 chain [K07374]
- 100732987: tubulin alpha-3 chain [K07374]
- Tuba4a (100734500): tubulin alpha-4A chain [K07374]
- 100712735: tubulin beta-2B chain [K07375]
- Tubb1 (100713236): tubulin beta-1 chain [K07375]
- Tubb (100718713): tubulin beta chain [K07375]
- Tubb4a (100720651): LOW QUALITY PROTEIN: tubulin beta-4A chain [K07375]
- Tubb4b (100728260): tubulin beta-4B chain [K07375]
- Tubb2a (100731652): tubulin beta-2A chain [K07375]
- Tubb3 (100732882): tubulin beta-3 chain [K07375]
- Tubb6 (100733481): LOW QUALITY PROTEIN: tubulin beta-6 chain [K07375]
- Rac2 (100731468): ras-related C3 botulinum toxin substrate 2 isoform X1 [K07860]
- 100732048: cytochrome b-245 light chain isoform X1 [K08009]
- Ncf2 (100733153): neutrophil cytosol factor 2 [K08010]
- Ncf1 (100726055): neutrophil cytosol factor 1 isoform X1 [K08011]
- Ncf4 (100729267): neutrophil cytosol factor 4 [K08012]
- 100724240: cytochrome c [K08738]
- 100731649: cytochrome c [K08738]
- 100733235: cytochrome c [K08738]
- Eif2ak3 (100725836): eukaryotic translation initiation factor 2-alpha kinase 3 isoform X1 [K08860; EC 2.7.11.1]
- Creb5 (100719318): cyclic AMP-responsive element-binding protein 5 [K09047]
- Creb3l2 (100713963): cyclic AMP-responsive element-binding protein 3-like protein 2 [K09048]
- Creb3l3 (100728649): cyclic AMP-responsive element-binding protein 3-like protein 3 isoform X5 [K09048]
- Creb3l4 (100729390): cyclic AMP-responsive element-binding protein 3-like protein 4 [K09048]
- Creb3 (100731200): cyclic AMP-responsive element-binding protein 3 [K09048]
- Creb3l1 (100734327): cyclic AMP-responsive element-binding protein 3-like protein 1 [K09048]
- Atf6b (100726957): cyclic AMP-dependent transcription factor ATF-6 beta isoform X1 [K09049]
- Egr1 (100716298): early growth response protein 1 isoform X1 [K09203]
- Hspa5 (100731108): 78 kDa glucose-regulated protein [K09490; EC 5.6.1.10]
- Stip1 (100732747): stress-induced-phosphoprotein 1 [K09553]
- Ppif (100725941): peptidyl-prolyl cis-trans isomerase F, mitochondrial [K09565; EC 5.2.1.8]
- Kif5a (100720733): kinesin heavy chain isoform X2 [K10396; EC 5.6.1.3]
- Kif5c (100726706): kinesin heavy chain [K10396; EC 5.6.1.3]
- Kif5b (100727210): kinesin-1 heavy chain [K10396; EC 5.6.1.3]
- Klc2 (100713189): kinesin light chain [K10407]
- Klc4 (100716559): kinesin light chain [K10407]
- Klc3 (100721039): kinesin light chain [K10407]
- Klc1 (100736081): kinesin light chain [K10407]
- Sem1 (100735574): 26S proteasome complex subunit SEM1 [K10881]
- Ndufb11 (100725799): NADH dehydrogenase (ubiquinone) 1 beta subcomplex subunit 11 [K11351]
- Ndufa12 (100730492): NADH dehydrogenase (ubiquinone) 1 alpha subcomplex subunit 12 [K11352]
- Ndufa13 (100719394): NADH dehydrogenase (ubiquinone) 1 alpha subcomplex subunit 13 [K11353]
- Ccl5 (100135495): C-C motif chemokine 5 precursor [K12499]
- Cav2 (106028787): caveolin-2 [K12958]
- Cav3 (100721682): caveolin-3 [K12959]
- Vdac2 (100723838): voltage-dependent anion-selective channel protein 2 [K15040]
- Vdac3 (100728777): voltage-dependent anion-selective channel protein 3 isoform X2 [K15041]
- Mcu (100715815): calcium uniporter protein, mitochondrial [K20858]
- Cybb (100735552): cytochrome b-245 heavy chain [K21421; EC 1.-.-.-]

This pathway is Prion disease - Cavia porcellus (domestic guinea pig).
KEGG pathway cpoc05020
Class: Human Diseases > Neurodegenerative disease
